L-lysine biosynthesis via AAA pathway in Hymenobacter rigui

Class: Amino-acid biosynthesis. Proteins placed by automatic annotation (unreviewed entries).

Sub-pathway: L-lysine from L-alpha-aminoadipate (fungal route)
Step 3 of 3: saccharopine dehydrogenase (NAD(+), L-lysine-forming) (EC 1.5.1.7). Genes: EI291_00845 (A0A3R9PFE8)
  L-saccharopine + NAD(+) + H2O = L-lysine + 2-oxoglutarate + NADH + H(+) [RHEA:12440]
